Pathway: ATP-dependent chromatin remodeling - Trachymyrmex septentrionalis
KEGG pathway tsep03082
Organism: Trachymyrmex septentrionalis (Eukaryotes > Animals > Insects > Hymenoptera)
Genes are placed on KEGG's reference pathway by orthology. The organism may not use every step.
Only part of this genome's gene assignments is listed here.
Class: Genetic Information Processing > Chromosome

## Genes
- Chrac-14 (108756900): DNA polymerase epsilon subunit 3 [K02326; EC 2.7.7.7]
- pont (108749896): RuvB-like protein 1 [K04499; EC 5.6.2.4]
- Uch-L5 (108751862): ubiquitin carboxyl-terminal hydrolase L5 [K05610; EC 3.4.19.12]
- Nipped-A (108747482): transformation/transcription domain-associated protein [K08874]
- 108750014: transcription factor YY [K09201]
- Caf1-55 (108752826): histone-binding protein RBBP4 [K10752]
- 108751925: histone H2A-like [K11251]
- Tip60 (108745586): histone acetyltransferase HTATIP [K11304; EC 2.3.1.48]
- Brd8 (108753768): bromodomain-containing protein 8 [K11321]
- E(Pc) (108753423): enhancer of polycomb-like protein [K11322]
- DMAP1 (108751930): DNA methyltransferase 1-associated protein 1 [K11324]
- MBD-like (108746815): methyl-CpG-binding domain protein 2 [K11590]
- brm (108756255): SWI/SNF-related matrix-associated actin-dependent regulator of chromatin subfamily A member 2/4 [K11647; EC 5.6.2.-]
- Snr1 (108749381): SWI/SNF-related matrix-associated actin-dependent regulator of chromatin subfamily B member 1 [K11648]
- mor (108747241): SWI/SNF-related matrix-associated actin-dependent regulator of chromatin subfamily C [K11649]
- Bap60 (108751609): SWI/SNF-related matrix-associated actin-dependent regulator of chromatin subfamily D [K11650]
- osa (108755856): AT-rich interactive domain-containing protein 1 [K11653]
- Iswi (108755231): SWI/SNF-related matrix-associated actin-dependent regulator of chromatin subfamily A member 5 [K11654; EC 5.6.2.-]
- Acf (108746412): bromodomain adjacent to zinc finger domain protein 1A [K11655]
- MTA1-like (108757244): metastasis-associated protein MTA [K11660]
- dom (108746907): helicase SRCAP/SWR1 [K11661; EC 5.6.2.-]
- Arp6 (108747205): actin-related protein 6 [K11662]
- 108754247: zinc finger HIT domain-containing protein 1 [K11663]
- Ino80 (108756428): chromatin-remodeling ATPase INO80 [K11665; EC 5.6.2.-]
- l(3)L1231 (108750838): INO80 complex subunit D [K11668]
- NFRKB (108749535): nuclear factor related to kappa-B-binding protein [K11671]
- Arp8 (108754114): actin-related protein 8 [K11673]
- Rcd5 (108749893): microspherule protein 1 [K11674]
- Nurf-38 (108747771): nucleosome-remodeling factor 38 kDa subunit [K11726; EC 3.6.1.1]
- polybromo (108750310): protein polybromo-1 [K11757]
- Bap170 (108754319): AT-rich interactive domain-containing protein 2 [K11765]
- simj (108750982): transcriptional repressor p66 [K23194]
- 108747665: cat eye syndrome critical region protein 2 [K25830]
